AMP biosynthesis via de novo pathway in Salinicoccus sediminis

Class: Purine metabolism. Proteins placed by automatic annotation (unreviewed entries).

Sub-pathway: AMP from IMP
Step 1 of 2: adenylosuccinate synthase (EC 6.3.4.4). Genes: purA (WN59_06490, A0A0M2SJ04)
  IMP + L-aspartate + GTP = N(6)-(1,2-dicarboxyethyl)-AMP + GDP + phosphate + 2 H(+) [RHEA:15753]
Step 2 of 2: adenylosuccinate lyase (EC 4.3.2.2). Genes: WN59_08380 (A0A0M2SKT0)
  (2S)-2-[5-amino-1-(5-phospho-beta-D-ribosyl)imidazole-4-carboxamido]succinate = 5-amino-1-(5-phospho-beta-D-ribosyl)imidazole-4-carboxamide + fumarate [RHEA:23920]
  N(6)-(1,2-dicarboxyethyl)-AMP = fumarate + AMP [RHEA:16853]
